Organism: Devosia soli. Proteins placed by automatic annotation (unreviewed entries).

Member: N-acetylmuramic acid 6-phosphate etherase (EC 4.2.1.126). Genes: murQ (VW35_01245, A0A0F5LEN5)
  N-acetyl-D-muramate 6-phosphate + H2O = N-acetyl-D-glucosamine 6-phosphate + (R)-lactate [RHEA:26410]

Pathway: peptidoglycan recycling (cell wall biogenesis) in Devosia soli.
